A KEGG organism pathway
Organism: Triplophysa dalaica (Eukaryotes > Animals > Fishes > Cypriniformes)
Genes are placed on KEGG's reference pathway by orthology. The organism may not use every step.

## Interactions and regulation (reference wiring, genes placed by orthology)
- Key: -> activation, -| inhibition, => induced expression, =| repressed expression, --- binding, -+- dissociation, ..> indirect effect, -/- lost interaction, ... state change.
- rptor --- mtor
- mtor --- mlst8
- the complex of rptor + mtor + mlst8 -| the complex of ulk2 + atg13 + atg101 (phosphorylation)
- the complex of rptor + mtor + mlst8 -> igbp1
- igbp1 -> ppp2cab/ppp2cb/ppp2caa
- ppp2cab/ppp2cb/ppp2caa -| the complex of ulk2 + atg13 + atg101 (dephosphorylation)
- ulk2 -> atg13
- atg13 --- atg101
- pik3c3 -> 1-Phosphatidyl-D-myo-inositol (phosphorylation)
- atg10 -> atg12
- atg16l1 --- atg12
- the complex of atg16l1 + atg12 -> gabarapl2 group (gabarapl2, gabarapa, gabarapb, zgc:92606) (indirect effect)
- the complex of atg16l1 + atg12 -> atg3
- atg3 -> gabarapl2 group
- atg4a group (atg4a, atg4c, atg4b, atg4db, atg4da) -> gabarapl2 group
- atg4a group -| the complex of gabarapl2 group + Phosphatidylethanolamine
- atg7 -> atg12; gabarapl2 group

## Genes
- pik3c3 (130417814): phosphatidylinositol 3-kinase catalytic subunit type 3 [K00914; EC 2.7.1.137]
- ppp2cab (130408427): serine/threonine-protein phosphatase 2A catalytic subunit alpha isoform [K04382; EC 3.1.3.16]
- ppp2cb (130411757): serine/threonine-protein phosphatase 2A catalytic subunit beta isoform [K04382; EC 3.1.3.16]
- ppp2caa (130437680): protein phosphatase 2 catalytic subunit alpha a [K04382; EC 3.1.3.16]
- mtor (130439920): serine\/threonine-protein kinase mTOR [K07203; EC 2.7.11.1]
- rptor (130424409): regulatory-associated protein of mTOR isoform X1 [K07204]
- mlst8 (130438997): target of rapamycin complex subunit lst8 isoform X1 [K08266]
- ulk2 (130428471): serine\/threonine-protein kinase ULK2 isoform X1 [K08269; EC 2.7.11.1]
- atg13 (130424347): autophagy-related protein 13 isoform X1 [K08331]
- pik3r4 (130433132): phosphoinositide 3-kinase regulatory subunit 4 isoform X1 [K08333; EC 2.7.11.1]
- becn1 (130438948): beclin-1 isoform X1 [K08334]
- atg12 (130433127): ubiquitin-like protein ATG12 [K08336]
- atg7 (130410605): ubiquitin-like modifier-activating enzyme ATG7 [K08337]
- gabarapl2 (130414278): gamma-aminobutyric acid receptor-associated protein-like 2 [K08341]
- gabarapa (130419525): GABA(A) receptor-associated protein a [K08341]
- gabarapb (130428794): GABA(A) receptor-associated protein b [K08341]
- zgc:92606 (130433524): gamma-aminobutyric acid receptor-associated protein-like 1 [K08341]
- atg4a (130407965): cysteine protease ATG4A [K08342; EC 3.4.22.-]
- atg4c (130425216): cysteine protease ATG4C [K08342; EC 3.4.22.-]
- atg4b (130425248): cysteine protease ATG4B isoform X1 [K08342; EC 3.4.22.-]
- atg4db (130425938): cysteine protease atg4da isoform X1 [K08342; EC 3.4.22.-]
- atg4da (130439071): cysteine protease atg4da [K08342; EC 3.4.22.-]
- atg3 (130424948): ubiquitin-like-conjugating enzyme ATG3 [K08343]
- igbp1 (130419354): immunoglobulin-binding protein 1 [K17606]
- atg10 (130411586): ubiquitin-like-conjugating enzyme ATG10 [K17888]
- atg16l1 (130428855): LOW QUALITY PROTEIN: autophagy-related protein 16-1 [K17890]
- atg2b (130436590): autophagy-related protein 2 homolog B isoform X1 [K17906]
- atg2a (130437710): autophagy-related protein 2 homolog A [K17906]
- atg9b (130413083): autophagy-related protein 9B isoform X1 [K17907]
- atg9a (130425161): autophagy-related protein 9A [K17907]
- wipi1 (130425809): WD repeat domain phosphoinositide-interacting protein 1 isoform X1 [K17908]
- wipi2 (130426065): WD repeat domain phosphoinositide-interacting protein 2 isoform X1 [K17908]
- atg101 (130412161): autophagy-related protein 101 [K19730]

Name of this pathway: Autophagy - other - Triplophysa dalaica
KEGG pathway tdw04136
Class: Cellular Processes > Transport and catabolism

Autophagy is a degradative pathway for the removal of cytoplasmic materials in eukaryotic cells, and is characterized by the formation of a double-membrane structure called the autophagosome, either in a housekeeping capacity or during stress and senescence. The process of autophagy could be divided into several stages: induction, vesicle nucleation, elongation and closure, and fusion and digestion. Most essential autophagic machineries are conserved throughout eukaryotes (see map04140 for animals and map04138 for fungi). This map is for other eukaryotes including plants and protists, where autophagy related genes (ATGs) play similar roles in the life cycle. However, autophagy has been relatively less studied in lower eukaryotes.
